External stimuli response > carbon dioxide > sensing and signalling > signal transducer kinase (HT1)
Medicago truncatula, MapMan bin assignment (PLAZA 5.0)

Identifier: 26.2.1.2
Parent bin: External stimuli response > carbon dioxide > sensing and signalling

Genes assigned to this bin (2):
- Medtr4g008020
- Medtr4g132860
